Organism: Capsicum annuum
Source: MapMan bin assignment (PLAZA 5.0)

Genes assigned to this bin (2):
- CAN.G370.48
- CAN.G370.49

MapMan bin: Cell cycle organisation > DNA replication > elongation > DNA polymerase alpha complex > catalytic component POLA1
Identifier: 13.2.3.1.1
Parent bin: Cell cycle organisation > DNA replication > elongation > DNA polymerase alpha complex
